Nitrate assimilation

Organism: Oryza glumaepatula
Source: Plant Reactome R-OGU-1119291; GO: nitrate assimilation (GO:0042128)

Inferred computationally, by protein orthology, from the curated rice pathway; names of forms and residue numbers follow that pathway's proteins.

Parent pathway: Inorganic nutrients metabolism

Steps (the source gives no order):

Step 1. Formation of L-Gln from L-Glu in cytosol
Equation: NH3 + ATP + L-Glu => ADP + L-Gln + Pi
Takes place in: cytosol
Enzyme or catalyst: glutamate-ammonia ligase, glutamine synthetase activity (EC 6.3.1.2)
Where:
  L-Glu = L-glutamate(1-)
  L-Gln = L-glutamine zwitterion
  glutamate-ammonia ligase = any of OGLUM03G09040, OGLUM03G32010, OGLUM02G32290
Leads on, in another pathway, to: L-glutamine+2-oxaloglutarate+ 2 reduced ferredoxins->2 L-glutamate+2 oxidized ferredoxins (in Glutamate biosynthesis V); glutamate synthesis (NADH dependent) plastidic (in Glutamate biosynthesis IV)

Step 2. nitrate reductase (NADH)
Equation: H+ + NADH + NO3- => H2O + NAD+ + Nitrite
Takes place in: cytosol
Enzyme or catalyst: nitrate reductase, nitrate reductase (NADH) activity (EC 1.7.1.1)
Where:
  NO3- = nitrate
  nitrate reductase = any of OGLUM02G35230, OGLUM08G18460

Participating genes (5): OGLUM02G32290, OGLUM02G35230, OGLUM03G09040, OGLUM03G32010, OGLUM08G18460